Nitrate reduction (assimilation) in Rodentibacter genomosp. 1

Class: Nitrogen metabolism. Proteins placed by automatic annotation (unreviewed entries).

Member: nitrite reductase (cytochrome; ammonia-forming) (EC 1.7.2.2). Genes: nrfA (BKK54_09510, A0A1V3J296)
  6 Fe(III)-[cytochrome c] + NH4(+) + 2 H2O = 6 Fe(II)-[cytochrome c] + nitrite + 8 H(+) [RHEA:13089]
